# LOC_Os04g46240 targets (part 11 of 11)

Organism: Oryza sativa Japonica Group
Source: PlantRegMap

Genes with the motif in their promoter, continued:
LOC_Os11g40560, LOC_Os11g40620, LOC_Os11g40680, LOC_Os11g40740, LOC_Os11g40760, LOC_Os11g40770, LOC_Os11g40790, LOC_Os11g40800, LOC_Os11g40830, LOC_Os11g40960, LOC_Os11g41000, LOC_Os11g41090, LOC_Os11g41130, LOC_Os11g41140, LOC_Os11g41150, LOC_Os11g41160, LOC_Os11g41210, LOC_Os11g41230, LOC_Os11g41240, LOC_Os11g41250, LOC_Os11g41300, LOC_Os11g41310, LOC_Os11g41320, LOC_Os11g41350, LOC_Os11g41540,
LOC_Os11g41550, LOC_Os11g41560, LOC_Os11g41590, LOC_Os11g41610, LOC_Os11g41620, LOC_Os11g41700, LOC_Os11g41820, LOC_Os11g41830, LOC_Os11g41840, LOC_Os11g41860, LOC_Os11g41870, LOC_Os11g41875, LOC_Os11g41920, LOC_Os11g41960, LOC_Os11g42000, LOC_Os11g42030, LOC_Os11g42040, LOC_Os11g42050, LOC_Os11g42120, LOC_Os11g42130, LOC_Os11g42160, LOC_Os11g42240, LOC_Os11g42270, LOC_Os11g42280, LOC_Os11g42300,
LOC_Os11g42310, LOC_Os11g42350, LOC_Os11g42370, LOC_Os11g42400, LOC_Os11g42410, LOC_Os11g42420, LOC_Os11g42450, LOC_Os11g42490, LOC_Os11g42670, LOC_Os11g42690, LOC_Os11g42730, LOC_Os11g42740, LOC_Os11g42810, LOC_Os11g42840, LOC_Os11g42850, LOC_Os11g42860, LOC_Os11g42910, LOC_Os11g43000, LOC_Os11g43130, LOC_Os11g43170, LOC_Os11g43220, LOC_Os11g43240, LOC_Os11g43280, LOC_Os11g43300, LOC_Os11g43310,
LOC_Os11g43330, LOC_Os11g43430, LOC_Os11g43440, LOC_Os11g43450, LOC_Os11g43490, LOC_Os11g43540, LOC_Os11g43610, LOC_Os11g43620, LOC_Os11g43640, LOC_Os11g43650, LOC_Os11g43720, LOC_Os11g43760, LOC_Os11g43770, LOC_Os11g43820, LOC_Os11g43910, LOC_Os11g43920, LOC_Os11g43934, LOC_Os11g44030, LOC_Os11g44084, LOC_Os11g44200, LOC_Os11g44260, LOC_Os11g44310, LOC_Os11g44350, LOC_Os11g44390, LOC_Os11g44430,
LOC_Os11g44440, LOC_Os11g44500, LOC_Os11g44510, LOC_Os11g44520, LOC_Os11g44530, LOC_Os11g44550, LOC_Os11g44700, LOC_Os11g44780, LOC_Os11g44790, LOC_Os11g44880, LOC_Os11g44930, LOC_Os11g44980, LOC_Os11g45010, LOC_Os11g45030, LOC_Os11g45110, LOC_Os11g45120, LOC_Os11g45130, LOC_Os11g45140, LOC_Os11g45150, LOC_Os11g45170, LOC_Os11g45200, LOC_Os11g45250, LOC_Os11g45270, LOC_Os11g45290, LOC_Os11g45380,
LOC_Os11g45410, LOC_Os11g45420, LOC_Os11g45430, LOC_Os11g45500, LOC_Os11g45550, LOC_Os11g45560, LOC_Os11g45570, LOC_Os11g45580, LOC_Os11g45590, LOC_Os11g45660, LOC_Os11g45680, LOC_Os11g45720, LOC_Os11g45800, LOC_Os11g45940, LOC_Os11g46010, LOC_Os11g46090, LOC_Os11g46180, LOC_Os11g46220, LOC_Os11g46250, LOC_Os11g46300, LOC_Os11g46820, LOC_Os11g46850, LOC_Os11g46880, LOC_Os11g46930, LOC_Os11g46990,
LOC_Os11g47060, LOC_Os11g47080, LOC_Os11g47130, LOC_Os11g47200, LOC_Os11g47250, LOC_Os11g47260, LOC_Os11g47300, LOC_Os11g47350, LOC_Os11g47360, LOC_Os11g47370, LOC_Os11g47436, LOC_Os11g47442, LOC_Os11g47443, LOC_Os11g47448, LOC_Os11g47480, LOC_Os11g47494, LOC_Os11g47500, LOC_Os11g47510, LOC_Os11g47640, LOC_Os11g47660, LOC_Os11g47680, LOC_Os11g47760, LOC_Os11g47800, LOC_Os11g47830, LOC_Os11g47850,
LOC_Os11g47860, LOC_Os11g47870, LOC_Os11g47950, LOC_Os11g48010, LOC_Os11g48030, LOC_Os11g48100, LOC_Os12g01010, LOC_Os12g01020, LOC_Os12g01030, LOC_Os12g01040, LOC_Os12g01090, LOC_Os12g01100, LOC_Os12g01140, LOC_Os12g01150, LOC_Os12g01160, LOC_Os12g01180, LOC_Os12g01220, LOC_Os12g01230, LOC_Os12g01240, LOC_Os12g01250, LOC_Os12g01260, LOC_Os12g01290, LOC_Os12g01350, LOC_Os12g01380, LOC_Os12g01400,
LOC_Os12g01420, LOC_Os12g01430, LOC_Os12g01480, LOC_Os12g01540, LOC_Os12g01574, LOC_Os12g01580, LOC_Os12g01600, LOC_Os12g01610, LOC_Os12g01640, LOC_Os12g01690, LOC_Os12g01700, LOC_Os12g01750, LOC_Os12g01810, LOC_Os12g01820, LOC_Os12g01870, LOC_Os12g01880, LOC_Os12g01910, LOC_Os12g01916, LOC_Os12g01922, LOC_Os12g01940, LOC_Os12g01950, LOC_Os12g01960, LOC_Os12g01970, LOC_Os12g02000, LOC_Os12g02050,
LOC_Os12g02090, LOC_Os12g02094, LOC_Os12g02180, LOC_Os12g02210, LOC_Os12g02220, LOC_Os12g02280, LOC_Os12g02380, LOC_Os12g02410, LOC_Os12g02430, LOC_Os12g02470, LOC_Os12g02520, LOC_Os12g02550, LOC_Os12g02560, LOC_Os12g02660, LOC_Os12g02700, LOC_Os12g02710, LOC_Os12g02750, LOC_Os12g02790, LOC_Os12g02880, LOC_Os12g02940, LOC_Os12g02950, LOC_Os12g03000, LOC_Os12g03090, LOC_Os12g03094, LOC_Os12g03170,
LOC_Os12g03190, LOC_Os12g03270, LOC_Os12g03304, LOC_Os12g03350, LOC_Os12g03440, LOC_Os12g03450, LOC_Os12g03490, LOC_Os12g03540, LOC_Os12g03580, LOC_Os12g03610, LOC_Os12g03650, LOC_Os12g03670, LOC_Os12g03700, LOC_Os12g03710, LOC_Os12g03720, LOC_Os12g03760, LOC_Os12g03780, LOC_Os12g03790, LOC_Os12g03870, LOC_Os12g03970, LOC_Os12g03990, LOC_Os12g04000, LOC_Os12g04010, LOC_Os12g04080, LOC_Os12g04090,
LOC_Os12g04130, LOC_Os12g04160, LOC_Os12g04230, LOC_Os12g04270, LOC_Os12g04380, LOC_Os12g04400, LOC_Os12g04424, LOC_Os12g04470, LOC_Os12g04490, LOC_Os12g04520, LOC_Os12g04530, LOC_Os12g04540, LOC_Os12g04690, LOC_Os12g04790, LOC_Os12g04800, LOC_Os12g04850, LOC_Os12g04860, LOC_Os12g04880, LOC_Os12g04934, LOC_Os12g04940, LOC_Os12g04980, LOC_Os12g05030, LOC_Os12g05060, LOC_Os12g05070, LOC_Os12g05180,
LOC_Os12g05190, LOC_Os12g05210, LOC_Os12g05220, LOC_Os12g05230, LOC_Os12g05240, LOC_Os12g05250, LOC_Os12g05270, LOC_Os12g05280, LOC_Os12g05290, LOC_Os12g05334, LOC_Os12g05340, LOC_Os12g05360, LOC_Os12g05370, LOC_Os12g05380, LOC_Os12g05394, LOC_Os12g05430, LOC_Os12g05470, LOC_Os12g05510, LOC_Os12g05529, LOC_Os12g05580, LOC_Os12g05620, LOC_Os12g05640, LOC_Os12g05750, LOC_Os12g05760, LOC_Os12g05770,
LOC_Os12g05810, LOC_Os12g05830, LOC_Os12g05890, LOC_Os12g05960, LOC_Os12g05970, LOC_Os12g06030, LOC_Os12g06060, LOC_Os12g06090, LOC_Os12g06100, LOC_Os12g06110, LOC_Os12g06120, LOC_Os12g06130, LOC_Os12g06180, LOC_Os12g06190, LOC_Os12g06210, LOC_Os12g06220, LOC_Os12g06270, LOC_Os12g06290, LOC_Os12g06300, LOC_Os12g06380, LOC_Os12g06420, LOC_Os12g06500, LOC_Os12g06510, LOC_Os12g06520, LOC_Os12g06550,
LOC_Os12g06560, LOC_Os12g06570, LOC_Os12g06640, LOC_Os12g06650, LOC_Os12g06780, LOC_Os12g06790, LOC_Os12g06800, LOC_Os12g06860, LOC_Os12g06870, LOC_Os12g06910, LOC_Os12g06930, LOC_Os12g06940, LOC_Os12g06970, LOC_Os12g06980, LOC_Os12g07010, LOC_Os12g07020, LOC_Os12g07050, LOC_Os12g07060, LOC_Os12g07100, LOC_Os12g07120, LOC_Os12g07140, LOC_Os12g07170, LOC_Os12g07190, LOC_Os12g07240, LOC_Os12g07340,
LOC_Os12g07350, LOC_Os12g07380, LOC_Os12g07430, LOC_Os12g07450, LOC_Os12g07470, LOC_Os12g07480, LOC_Os12g07510, LOC_Os12g07530, LOC_Os12g07580, LOC_Os12g07590, LOC_Os12g07620, LOC_Os12g07650, LOC_Os12g07670, LOC_Os12g07680, LOC_Os12g07720, LOC_Os12g07730, LOC_Os12g07740, LOC_Os12g07790, LOC_Os12g07810, LOC_Os12g07820, LOC_Os12g07830, LOC_Os12g07850, LOC_Os12g07860, LOC_Os12g07870, LOC_Os12g07874,
LOC_Os12g07890, LOC_Os12g07920, LOC_Os12g07940, LOC_Os12g07950, LOC_Os12g07960, LOC_Os12g07980, LOC_Os12g07990, LOC_Os12g08010, LOC_Os12g08030, LOC_Os12g08050, LOC_Os12g08060, LOC_Os12g08090, LOC_Os12g08120, LOC_Os12g08140, LOC_Os12g08150, LOC_Os12g08160, LOC_Os12g08210, LOC_Os12g08220, LOC_Os12g08230, LOC_Os12g08270, LOC_Os12g08280, LOC_Os12g08390, LOC_Os12g08530, LOC_Os12g08564, LOC_Os12g08600,
LOC_Os12g08660, LOC_Os12g08680, LOC_Os12g08710, LOC_Os12g08720, LOC_Os12g08810, LOC_Os12g08820, LOC_Os12g08900, LOC_Os12g08980, LOC_Os12g09010, LOC_Os12g09070, LOC_Os12g09080, LOC_Os12g09120, LOC_Os12g09140, LOC_Os12g09230, LOC_Os12g09260, LOC_Os12g09280, LOC_Os12g09290, LOC_Os12g09330, LOC_Os12g09370, LOC_Os12g09390, LOC_Os12g09470, LOC_Os12g09600, LOC_Os12g09610, LOC_Os12g09640, LOC_Os12g09680,
LOC_Os12g09850, LOC_Os12g10100, LOC_Os12g10120, LOC_Os12g10150, LOC_Os12g10160, LOC_Os12g10180, LOC_Os12g10184, LOC_Os12g10200, LOC_Os12g10240, LOC_Os12g10290, LOC_Os12g10380, LOC_Os12g10450, LOC_Os12g10480, LOC_Os12g10500, LOC_Os12g10510, LOC_Os12g10530, LOC_Os12g10550, LOC_Os12g10640, LOC_Os12g10650, LOC_Os12g10690, LOC_Os12g10700, LOC_Os12g10720, LOC_Os12g10760, LOC_Os12g10770, LOC_Os12g10810,
LOC_Os12g10820, LOC_Os12g10850, LOC_Os12g10900, LOC_Os12g10920, LOC_Os12g10960, LOC_Os12g10990, LOC_Os12g11010, LOC_Os12g11040, LOC_Os12g11060, LOC_Os12g11070, LOC_Os12g11090, LOC_Os12g11140, LOC_Os12g11160, LOC_Os12g11170, LOC_Os12g11220, LOC_Os12g11300, LOC_Os12g11340, LOC_Os12g11360, LOC_Os12g11410, LOC_Os12g11420, LOC_Os12g11430, LOC_Os12g11520, LOC_Os12g11530, LOC_Os12g11550, LOC_Os12g11560,
LOC_Os12g11610, LOC_Os12g11620, LOC_Os12g11650, LOC_Os12g11670, LOC_Os12g11690, LOC_Os12g11710, LOC_Os12g11730, LOC_Os12g11750, LOC_Os12g11790, LOC_Os12g11800, LOC_Os12g11840, LOC_Os12g11860, LOC_Os12g11950, LOC_Os12g11980, LOC_Os12g11990, LOC_Os12g12020, LOC_Os12g12060, LOC_Os12g12080, LOC_Os12g12150, LOC_Os12g12170, LOC_Os12g12190, LOC_Os12g12280, LOC_Os12g12300, LOC_Os12g12340, LOC_Os12g12350,
LOC_Os12g12360, LOC_Os12g12400, LOC_Os12g12530, LOC_Os12g12540, LOC_Os12g12590, LOC_Os12g12610, LOC_Os12g12620, LOC_Os12g12630, LOC_Os12g12650, LOC_Os12g12664, LOC_Os12g12680, LOC_Os12g12740, LOC_Os12g12750, LOC_Os12g12830, LOC_Os12g12880, LOC_Os12g12920, LOC_Os12g12950, LOC_Os12g12960, LOC_Os12g12970, LOC_Os12g13030, LOC_Os12g13110, LOC_Os12g13120, LOC_Os12g13130, LOC_Os12g13140, LOC_Os12g13150,
LOC_Os12g13174, LOC_Os12g13180, LOC_Os12g13190, LOC_Os12g13295, LOC_Os12g13320, LOC_Os12g13350, LOC_Os12g13370, LOC_Os12g13450, LOC_Os12g13460, LOC_Os12g13480, LOC_Os12g13540, LOC_Os12g13560, LOC_Os12g13600, LOC_Os12g13620, LOC_Os12g13680, LOC_Os12g13720, LOC_Os12g13730, LOC_Os12g13740, LOC_Os12g13750, LOC_Os12g13760, LOC_Os12g13770, LOC_Os12g13780, LOC_Os12g13810, LOC_Os12g13824, LOC_Os12g13870,
LOC_Os12g13880, LOC_Os12g13900, LOC_Os12g13930, LOC_Os12g13950, LOC_Os12g13980, LOC_Os12g14000, LOC_Os12g14020, LOC_Os12g14030, LOC_Os12g14070, LOC_Os12g14080, LOC_Os12g14100, LOC_Os12g14110, LOC_Os12g14120, LOC_Os12g14126, LOC_Os12g14132, LOC_Os12g14140, LOC_Os12g14290, LOC_Os12g14360, LOC_Os12g14374, LOC_Os12g14490, LOC_Os12g14720, LOC_Os12g14764, LOC_Os12g14830, LOC_Os12g14840, LOC_Os12g14870,
LOC_Os12g15180, LOC_Os12g15222, LOC_Os12g15240, LOC_Os12g15250, LOC_Os12g15280, LOC_Os12g15300, LOC_Os12g15430, LOC_Os12g15450, LOC_Os12g15460, LOC_Os12g15470, LOC_Os12g15480, LOC_Os12g15505, LOC_Os12g15510, LOC_Os12g15520, LOC_Os12g15540, LOC_Os12g15560, LOC_Os12g15670, LOC_Os12g15690, LOC_Os12g15750, LOC_Os12g15790, LOC_Os12g15820, LOC_Os12g15860, LOC_Os12g15870, LOC_Os12g15910, LOC_Os12g16030,
LOC_Os12g16040, LOC_Os12g16130, LOC_Os12g16280, LOC_Os12g16300, LOC_Os12g16310, LOC_Os12g16320, LOC_Os12g16360, LOC_Os12g16450, LOC_Os12g16460, LOC_Os12g16470, LOC_Os12g16480, LOC_Os12g16490, LOC_Os12g16524, LOC_Os12g16550, LOC_Os12g16570, LOC_Os12g16610, LOC_Os12g16640, LOC_Os12g16650, LOC_Os12g16680, LOC_Os12g16730, LOC_Os12g16760, LOC_Os12g16790, LOC_Os12g16860, LOC_Os12g16910, LOC_Os12g17010,
LOC_Os12g17080, LOC_Os12g17120, LOC_Os12g17130, LOC_Os12g17170, LOC_Os12g17180, LOC_Os12g17230, LOC_Os12g17240, LOC_Os12g17280, LOC_Os12g17290, LOC_Os12g17310, LOC_Os12g17350, LOC_Os12g17370, LOC_Os12g17490, LOC_Os12g17540, LOC_Os12g17550, LOC_Os12g17560, LOC_Os12g17610, LOC_Os12g17640, LOC_Os12g17680, LOC_Os12g17700, LOC_Os12g17730, LOC_Os12g17750, LOC_Os12g17770, LOC_Os12g17804, LOC_Os12g17830,
LOC_Os12g17860, LOC_Os12g17890, LOC_Os12g18010, LOC_Os12g18080, LOC_Os12g18090, LOC_Os12g18100, LOC_Os12g18130, LOC_Os12g18140, LOC_Os12g18170, LOC_Os12g18200, LOC_Os12g18210, LOC_Os12g18250, LOC_Os12g18260, LOC_Os12g18280, LOC_Os12g18300, LOC_Os12g18550, LOC_Os12g18630, LOC_Os12g18670, LOC_Os12g18729, LOC_Os12g18750, LOC_Os12g18770, LOC_Os12g19010, LOC_Os12g19100, LOC_Os12g19110, LOC_Os12g19130,
LOC_Os12g19140, LOC_Os12g19170, LOC_Os12g19230, LOC_Os12g19285, LOC_Os12g19304, LOC_Os12g19330, LOC_Os12g19549, LOC_Os12g19570, LOC_Os12g19600, LOC_Os12g19660, LOC_Os12g19710, LOC_Os12g19760, LOC_Os12g19830, LOC_Os12g19840, LOC_Os12g19870, LOC_Os12g19920, LOC_Os12g20050, LOC_Os12g20090, LOC_Os12g20144, LOC_Os12g20230, LOC_Os12g20260, LOC_Os12g20270, LOC_Os12g20360, LOC_Os12g20380, LOC_Os12g20410,
LOC_Os12g20460, LOC_Os12g21500, LOC_Os12g21570, LOC_Os12g21590, LOC_Os12g21610, LOC_Os12g21690, LOC_Os12g21710, LOC_Os12g21734, LOC_Os12g21750, LOC_Os12g21760, LOC_Os12g21784, LOC_Os12g21798, LOC_Os12g21850, LOC_Os12g21860, LOC_Os12g21870, LOC_Os12g21920, LOC_Os12g21930, LOC_Os12g21940, LOC_Os12g22020, LOC_Os12g22160, LOC_Os12g22270, LOC_Os12g22390, LOC_Os12g22460, LOC_Os12g22470, LOC_Os12g22600,
LOC_Os12g22620, LOC_Os12g22630, LOC_Os12g22640, LOC_Os12g22660, LOC_Os12g22670, LOC_Os12g22690, LOC_Os12g22720, LOC_Os12g22750, LOC_Os12g22780, LOC_Os12g22790, LOC_Os12g22839, LOC_Os12g22870, LOC_Os12g22900, LOC_Os12g22940, LOC_Os12g22970, LOC_Os12g23110, LOC_Os12g23150, LOC_Os12g23190, LOC_Os12g23210, LOC_Os12g23240, LOC_Os12g23260, LOC_Os12g23300, LOC_Os12g23340, LOC_Os12g23350, LOC_Os12g23450,
LOC_Os12g23460, LOC_Os12g23500, LOC_Os12g23514, LOC_Os12g23520, LOC_Os12g23530, LOC_Os12g23670, LOC_Os12g23690, LOC_Os12g23700, LOC_Os12g23754, LOC_Os12g23760, LOC_Os12g23780, LOC_Os12g23840, LOC_Os12g23930, LOC_Os12g23960, LOC_Os12g23990, LOC_Os12g24020, LOC_Os12g24050, LOC_Os12g24070, LOC_Os12g24100, LOC_Os12g24120, LOC_Os12g24130, LOC_Os12g24170, LOC_Os12g24210, LOC_Os12g24220, LOC_Os12g24240,
LOC_Os12g24250, LOC_Os12g24270, LOC_Os12g24290, LOC_Os12g24310, LOC_Os12g24340, LOC_Os12g24480, LOC_Os12g24530, LOC_Os12g24540, LOC_Os12g24590, LOC_Os12g24630, LOC_Os12g24650, LOC_Os12g24659, LOC_Os12g24870, LOC_Os12g24900, LOC_Os12g24960, LOC_Os12g25050, LOC_Os12g25120, LOC_Os12g25190, LOC_Os12g25210, LOC_Os12g25240, LOC_Os12g25350, LOC_Os12g25400, LOC_Os12g25440, LOC_Os12g25470, LOC_Os12g25530,
LOC_Os12g25540, LOC_Os12g25700, LOC_Os12g25720, LOC_Os12g25760, LOC_Os12g25790, LOC_Os12g25810, LOC_Os12g25820, LOC_Os12g25860, LOC_Os12g25870, LOC_Os12g25968, LOC_Os12g26000, LOC_Os12g26040, LOC_Os12g26090, LOC_Os12g26100, LOC_Os12g26190, LOC_Os12g26250, LOC_Os12g26260, LOC_Os12g26270, LOC_Os12g26300, LOC_Os12g26350, LOC_Os12g26370, LOC_Os12g26444, LOC_Os12g26460, LOC_Os12g26470, LOC_Os12g26480,
LOC_Os12g26540, LOC_Os12g26670, LOC_Os12g26700, LOC_Os12g26760, LOC_Os12g26810, LOC_Os12g26875, LOC_Os12g26950, LOC_Os12g27020, LOC_Os12g27025, LOC_Os12g27050, LOC_Os12g27060, LOC_Os12g27070, LOC_Os12g27080, LOC_Os12g27120, LOC_Os12g27180, LOC_Os12g27190, LOC_Os12g27280, LOC_Os12g27310, LOC_Os12g27320, LOC_Os12g27460, LOC_Os12g27480, LOC_Os12g27500, LOC_Os12g27520, LOC_Os12g27530, LOC_Os12g27560,
LOC_Os12g27580, LOC_Os12g27590, LOC_Os12g27610, LOC_Os12g27670, LOC_Os12g27700, LOC_Os12g27800, LOC_Os12g27840, LOC_Os12g27860, LOC_Os12g27980, LOC_Os12g28230, LOC_Os12g28250, LOC_Os12g28300, LOC_Os12g28370, LOC_Os12g28400, LOC_Os12g28420, LOC_Os12g28440, LOC_Os12g28480, LOC_Os12g28640, LOC_Os12g28659, LOC_Os12g28790, LOC_Os12g28820, LOC_Os12g28840, LOC_Os12g28860, LOC_Os12g28870, LOC_Os12g28910,
LOC_Os12g28930, LOC_Os12g28960, LOC_Os12g29080, LOC_Os12g29110, LOC_Os12g29140, LOC_Os12g29150, LOC_Os12g29170, LOC_Os12g29230, LOC_Os12g29240, LOC_Os12g29300, LOC_Os12g29340, LOC_Os12g29350, LOC_Os12g29390, LOC_Os12g29400, LOC_Os12g29420, LOC_Os12g29430, LOC_Os12g29480, LOC_Os12g29500, LOC_Os12g29560, LOC_Os12g29610, LOC_Os12g29650, LOC_Os12g29660, LOC_Os12g29670, LOC_Os12g29750, LOC_Os12g29790,
LOC_Os12g29810, LOC_Os12g29830, LOC_Os12g29860, LOC_Os12g29960, LOC_Os12g29970, LOC_Os12g30000, LOC_Os12g30020, LOC_Os12g30150, LOC_Os12g30320, LOC_Os12g30340, LOC_Os12g30350, LOC_Os12g30380, LOC_Os12g30410, LOC_Os12g30430, LOC_Os12g30490, LOC_Os12g30500, LOC_Os12g30510, LOC_Os12g30540, LOC_Os12g30555, LOC_Os12g30560, LOC_Os12g30580, LOC_Os12g30610, LOC_Os12g30620, LOC_Os12g30630, LOC_Os12g30690,
LOC_Os12g30780, LOC_Os12g30880, LOC_Os12g30940, LOC_Os12g30950, LOC_Os12g30990, LOC_Os12g31020, LOC_Os12g31040, LOC_Os12g31080, LOC_Os12g31090, LOC_Os12g31120, LOC_Os12g31130, LOC_Os12g31180, LOC_Os12g31210, LOC_Os12g31260, LOC_Os12g31270, LOC_Os12g31290, LOC_Os12g31320, LOC_Os12g31340, LOC_Os12g31370, LOC_Os12g31380, LOC_Os12g31420, LOC_Os12g31430, LOC_Os12g31460, LOC_Os12g31470, LOC_Os12g31480,
LOC_Os12g31490, LOC_Os12g31520, LOC_Os12g31550, LOC_Os12g31560, LOC_Os12g31580, LOC_Os12g31640, LOC_Os12g31650, LOC_Os12g31660, LOC_Os12g31670, LOC_Os12g31690, LOC_Os12g31790, LOC_Os12g31800, LOC_Os12g31810, LOC_Os12g31820, LOC_Os12g31830, LOC_Os12g31840, LOC_Os12g31870, LOC_Os12g31880, LOC_Os12g31990, LOC_Os12g32020, LOC_Os12g32050, LOC_Os12g32060, LOC_Os12g32080, LOC_Os12g32120, LOC_Os12g32150,
LOC_Os12g32170, LOC_Os12g32200, LOC_Os12g32210, LOC_Os12g32230, LOC_Os12g32240, LOC_Os12g32250, LOC_Os12g32260, LOC_Os12g32280, LOC_Os12g32284, LOC_Os12g32300, LOC_Os12g32330, LOC_Os12g32370, LOC_Os12g32374, LOC_Os12g32380, LOC_Os12g32390, LOC_Os12g32430, LOC_Os12g32470, LOC_Os12g32499, LOC_Os12g32520, LOC_Os12g32530, LOC_Os12g32544, LOC_Os12g32610, LOC_Os12g32630, LOC_Os12g32700, LOC_Os12g32730,
LOC_Os12g32750, LOC_Os12g32800, LOC_Os12g32820, LOC_Os12g32840, LOC_Os12g32910, LOC_Os12g32930, LOC_Os12g32940, LOC_Os12g32950, LOC_Os12g32960, LOC_Os12g32970, LOC_Os12g32986, LOC_Os12g33010, LOC_Os12g33020, LOC_Os12g33030, LOC_Os12g33060, LOC_Os12g33070, LOC_Os12g33080, LOC_Os12g33160, LOC_Os12g33170, LOC_Os12g33180, LOC_Os12g33240, LOC_Os12g33250, LOC_Os12g33280, LOC_Os12g33289, LOC_Os12g33320,
LOC_Os12g33415, LOC_Os12g33460, LOC_Os12g33580, LOC_Os12g33670, LOC_Os12g33780, LOC_Os12g33790, LOC_Os12g33820, LOC_Os12g33859, LOC_Os12g34170, LOC_Os12g34200, LOC_Os12g34240, LOC_Os12g34260, LOC_Os12g34270, LOC_Os12g34280, LOC_Os12g34290, LOC_Os12g34300, LOC_Os12g34330, LOC_Os12g34340, LOC_Os12g34360, LOC_Os12g34380, LOC_Os12g34419, LOC_Os12g34470, LOC_Os12g34500, LOC_Os12g34510, LOC_Os12g34670,
LOC_Os12g34790, LOC_Os12g34796, LOC_Os12g34820, LOC_Os12g34830, LOC_Os12g34840, LOC_Os12g34850, LOC_Os12g34854, LOC_Os12g34860, LOC_Os12g34874, LOC_Os12g34940, LOC_Os12g34960, LOC_Os12g34980, LOC_Os12g35010, LOC_Os12g35020, LOC_Os12g35030, LOC_Os12g35040, LOC_Os12g35050, LOC_Os12g35060, LOC_Os12g35080, LOC_Os12g35120, LOC_Os12g35140, LOC_Os12g35160, LOC_Os12g35180, LOC_Os12g35220, LOC_Os12g35230,
LOC_Os12g35250, LOC_Os12g35260, LOC_Os12g35270, LOC_Os12g35280, LOC_Os12g35360, LOC_Os12g35390, LOC_Os12g35470, LOC_Os12g35480, LOC_Os12g35490, LOC_Os12g35510, LOC_Os12g35580, LOC_Os12g35640, LOC_Os12g35650, LOC_Os12g35700, LOC_Os12g35710, LOC_Os12g35750, LOC_Os12g35790, LOC_Os12g35820, LOC_Os12g35850, LOC_Os12g35870, LOC_Os12g35890, LOC_Os12g35900, LOC_Os12g35910, LOC_Os12g35920, LOC_Os12g35970,
LOC_Os12g35980, LOC_Os12g35990, LOC_Os12g36000, LOC_Os12g36020, LOC_Os12g36030, LOC_Os12g36110, LOC_Os12g36120, LOC_Os12g36130, LOC_Os12g36230, LOC_Os12g36250, LOC_Os12g36260, LOC_Os12g36310, LOC_Os12g36320, LOC_Os12g36360, LOC_Os12g36370, LOC_Os12g36380, LOC_Os12g36430, LOC_Os12g36480, LOC_Os12g36520, LOC_Os12g36560, LOC_Os12g36620, LOC_Os12g36640, LOC_Os12g36660, LOC_Os12g36710, LOC_Os12g36740,
LOC_Os12g36750, LOC_Os12g36770, LOC_Os12g36800, LOC_Os12g36930, LOC_Os12g36950, LOC_Os12g36960, LOC_Os12g36980, LOC_Os12g37060, LOC_Os12g37080, LOC_Os12g37090, LOC_Os12g37110, LOC_Os12g37130, LOC_Os12g37160, LOC_Os12g37210, LOC_Os12g37230, LOC_Os12g37250, LOC_Os12g37380, LOC_Os12g37400, LOC_Os12g37415, LOC_Os12g37419, LOC_Os12g37450, LOC_Os12g37480, LOC_Os12g37490, LOC_Os12g37600, LOC_Os12g37620,
LOC_Os12g37630, LOC_Os12g37640, LOC_Os12g37669, LOC_Os12g37710, LOC_Os12g37720, LOC_Os12g37730, LOC_Os12g37740, LOC_Os12g37750, LOC_Os12g37760, LOC_Os12g37780, LOC_Os12g37790, LOC_Os12g37830, LOC_Os12g37850, LOC_Os12g37870, LOC_Os12g37890, LOC_Os12g37920, LOC_Os12g37960, LOC_Os12g37980, LOC_Os12g38000, LOC_Os12g38100, LOC_Os12g38110, LOC_Os12g38120, LOC_Os12g38130, LOC_Os12g38140, LOC_Os12g38180,
LOC_Os12g38220, LOC_Os12g38230, LOC_Os12g38250, LOC_Os12g38300, LOC_Os12g38310, LOC_Os12g38330, LOC_Os12g38360, LOC_Os12g38370, LOC_Os12g38380, LOC_Os12g38420, LOC_Os12g38430, LOC_Os12g38450, LOC_Os12g38460, LOC_Os12g38500, LOC_Os12g38520, LOC_Os12g38540, LOC_Os12g38550, LOC_Os12g38560, LOC_Os12g38590, LOC_Os12g38610, LOC_Os12g38630, LOC_Os12g38650, LOC_Os12g38660, LOC_Os12g38670, LOC_Os12g38680,
LOC_Os12g38700, LOC_Os12g38730, LOC_Os12g38790, LOC_Os12g38830, LOC_Os12g38850, LOC_Os12g38860, LOC_Os12g38880, LOC_Os12g38890, LOC_Os12g38900, LOC_Os12g38970, LOC_Os12g38980, LOC_Os12g38990, LOC_Os12g39030, LOC_Os12g39070, LOC_Os12g39080, LOC_Os12g39130, LOC_Os12g39150, LOC_Os12g39170, LOC_Os12g39200, LOC_Os12g39230, LOC_Os12g39240, LOC_Os12g39250, LOC_Os12g39320, LOC_Os12g39330, LOC_Os12g39340,
LOC_Os12g39350, LOC_Os12g39370, LOC_Os12g39430, LOC_Os12g39470, LOC_Os12g39520, LOC_Os12g39590, LOC_Os12g39640, LOC_Os12g39650, LOC_Os12g39670, LOC_Os12g39690, LOC_Os12g39750, LOC_Os12g39770, LOC_Os12g39810, LOC_Os12g39830, LOC_Os12g39840, LOC_Os12g39860, LOC_Os12g39870, LOC_Os12g39910, LOC_Os12g39940, LOC_Os12g39950, LOC_Os12g39960, LOC_Os12g39970, LOC_Os12g39990, LOC_Os12g40030, LOC_Os12g40115,
LOC_Os12g40130, LOC_Os12g40180, LOC_Os12g40260, LOC_Os12g40279, LOC_Os12g40360, LOC_Os12g40380, LOC_Os12g40390, LOC_Os12g40440, LOC_Os12g40450, LOC_Os12g40460, LOC_Os12g40470, LOC_Os12g40500, LOC_Os12g40520, LOC_Os12g40530, LOC_Os12g40540, LOC_Os12g40550, LOC_Os12g40560, LOC_Os12g40619, LOC_Os12g40650, LOC_Os12g40670, LOC_Os12g40680, LOC_Os12g40710, LOC_Os12g40720, LOC_Os12g40750, LOC_Os12g40770,
LOC_Os12g40780, LOC_Os12g40790, LOC_Os12g40830, LOC_Os12g40850, LOC_Os12g40860, LOC_Os12g40880, LOC_Os12g40930, LOC_Os12g40950, LOC_Os12g40970, LOC_Os12g41080, LOC_Os12g41090, LOC_Os12g41140, LOC_Os12g41150, LOC_Os12g41190, LOC_Os12g41210, LOC_Os12g41240, LOC_Os12g41260, LOC_Os12g41270, LOC_Os12g41300, LOC_Os12g41310, LOC_Os12g41320, LOC_Os12g41340, LOC_Os12g41360, LOC_Os12g41370, LOC_Os12g41380,
LOC_Os12g41400, LOC_Os12g41460, LOC_Os12g41480, LOC_Os12g41490, LOC_Os12g41540, LOC_Os12g41550, LOC_Os12g41570, LOC_Os12g41610, LOC_Os12g41620, LOC_Os12g41630, LOC_Os12g41634, LOC_Os12g41640, LOC_Os12g41670, LOC_Os12g41715, LOC_Os12g41720, LOC_Os12g41740, LOC_Os12g41830, LOC_Os12g41840, LOC_Os12g41850, LOC_Os12g41880, LOC_Os12g41890, LOC_Os12g41900, LOC_Os12g41920, LOC_Os12g41930, LOC_Os12g41956,
LOC_Os12g41962, LOC_Os12g41990, LOC_Os12g42000, LOC_Os12g42010, LOC_Os12g42044, LOC_Os12g42060, LOC_Os12g42070, LOC_Os12g42090, LOC_Os12g42120, LOC_Os12g42140, LOC_Os12g42150, LOC_Os12g42160, LOC_Os12g42170, LOC_Os12g42180, LOC_Os12g42210, LOC_Os12g42230, LOC_Os12g42260, LOC_Os12g42284, LOC_Os12g42290, LOC_Os12g42330, LOC_Os12g42340, LOC_Os12g42370, LOC_Os12g42440, LOC_Os12g42450, LOC_Os12g42480,
LOC_Os12g42530, LOC_Os12g42540, LOC_Os12g42560, LOC_Os12g42590, LOC_Os12g42600, LOC_Os12g42620, LOC_Os12g42660, LOC_Os12g42670, LOC_Os12g42690, LOC_Os12g42739, LOC_Os12g42810, LOC_Os12g42820, LOC_Os12g42830, LOC_Os12g42840, LOC_Os12g42870, LOC_Os12g42910, LOC_Os12g42920, LOC_Os12g42930, LOC_Os12g42950, LOC_Os12g42960, LOC_Os12g43000, LOC_Os12g43060, LOC_Os12g43090, LOC_Os12g43100, LOC_Os12g43120,
LOC_Os12g43140, LOC_Os12g43200, LOC_Os12g43220, LOC_Os12g43290, LOC_Os12g43300, LOC_Os12g43320, LOC_Os12g43330, LOC_Os12g43370, LOC_Os12g43400, LOC_Os12g43410, LOC_Os12g43450, LOC_Os12g43480, LOC_Os12g43500, LOC_Os12g43570, LOC_Os12g43580, LOC_Os12g43590, LOC_Os12g43610, LOC_Os12g43620, LOC_Os12g43670, LOC_Os12g43680, LOC_Os12g43700, LOC_Os12g43730, LOC_Os12g43740, LOC_Os12g43820, LOC_Os12g43830,
LOC_Os12g43860, LOC_Os12g43890, LOC_Os12g43900, LOC_Os12g43960, LOC_Os12g43990, LOC_Os12g44010, LOC_Os12g44120, LOC_Os12g44160, LOC_Os12g44190, LOC_Os12g44280, LOC_Os12g44320, MAGO2, MHZ4, NAL1, NAP1;1, NAP1;2, NINJA1, NINJA4, OsSPO11B, P58B, P5CS1, PHR2, PHT4;2, PHT4;6, PP2C68,
RPL7A-1, SNAT1, SNL6, SPO11-3, TIP5;1, WRKY51, wsl6, wsl8
